Organism: Desulfofundulus thermosubterraneus DSM 16057. Proteins placed by automatic annotation (unreviewed entries).

Sub-pathway: 1,4-dihydroxy-2-naphthoate from chorismate
Step 4 of 7: o-succinylbenzoate synthase (EC 4.2.1.113). Genes: menC (SAMN02745219_03446, A0A1M6MIT5)
  (1R,6R)-6-hydroxy-2-succinyl-cyclohexa-2,4-diene-1-carboxylate = 2-succinylbenzoate + H2O [RHEA:10196]

Pathway: 1,4-dihydroxy-2-naphthoate biosynthesis (quinol/quinone metabolism) in Desulfofundulus thermosubterraneus DSM 16057.
